Organism: Homo sapiens
Category: Metabolite Pathway / Metabolic

Reactions among these elements
1. Malonyl-CoA => Acetyl-CoA + Carbon dioxide; enzyme: Malonyl-CoA decarboxylase, mitochondrial (MLYCD)
2. Acetyl-CoA + L-Carnitine <=> L-Acetylcarnitine + Coenzyme A; enzyme: Carnitine O-acetyltransferase (CRAT)
3. L-Acetylcarnitine + L-Carnitine => Acetyl-CoA + Coenzyme A; enzyme: Carnitine O-acetyltransferase (CRAT)
4. Acetyl-CoA => Malonyl-CoA; enzyme: Acetyl-CoA carboxylase 1 (ACACA)

Proteins
Malonyl-CoA decarboxylase, mitochondrial (MLYCD, O95822); Carnitine O-acetyltransferase (CRAT, P43155); Acetyl-CoA carboxylase 1 (ACACA, Q13085); Carnitine O-palmitoyltransferase 1, liver isoform (CPT1A, P50416); Carnitine O-palmitoyltransferase 2, mitochondrial (CPT2, P23786); Long-chain-fatty-acid--CoA ligase 1 (ACSL1, P33121); Solute carrier family 22 member 5 (SLC22A5, O76082); Mitochondrial carnitine/acylcarnitine carrier protein (SLC25A20, O43772); Long-chain fatty acid transport protein 1 (SLC27A1, Q6PCB7)

Compounds and other labels in the diagram
Acetyl-CoA; Adenosine monophosphate; Adenosine triphosphate; Biotin; Carbon dioxide; Coenzyme A; Fatty Acids; L-Acetylcarnitine; L-Carnitine; Magnesium; Malonyl-CoA; Manganese; Octacosanoic acid; Octacosanoyl-CoA; Pyrophosphate

Description
Octacosanoylcarnitine is an acylcarnitine. The general role of acylcarnitines is to transport acyl-groups, organic acids and fatty acids, from the cytoplasm into the mitochondria so that they can be broken down to produce energy. As part of this process, octacosanoic acid is first transported into the cell via the long-chain fatty acid transport protein 1 (FATP1). Once inside the cell it undergoes a reaction to form an acyl-CoA derivative called octacosanoyl-CoA. This reaction is facilitated by the long-chain fatty-acid CoA ligase 1 protein, which adds a CoA moiety to appropriate acyl groups. Many acyl-CoA groups will then further react with other zwitterionic compounds such as carnitine (to form acylcarnitines) and amino acids (to form acyl amides). The carnitine needed to form acylcarnitines inside the cell is transported into the cell by the organic cation/carnitine transporter 2. In forming an acylcarnitine derivative, octacosanoyl-CoA reacts with L-carnitine to form octacosanoylcarnitine. This reaction is catalyzed by carnitine O-palmitoyltransferase. This enzyme resides in the mitochondrial outer membrane. While this reaction takes place, the octacosanoylcarnitine is moved into the mitochondrial intermembrane space. Following the reaction, the newly synthesized acylcarnitine is transported into the mitochondrial matrix by a mitochondrial carnitine/acylcarnitine carrier protein found in the mitochondrial inner membrane. Once in the matrix, octacosanoylcarnitine can react with the carnitine O-palmitoyltransferase 2 enzyme found in the mitochondrial inner membrane to once again form octacosanoyl-CoA and L-carnitine. Octacosanoyl-CoA then enters into the mitochondrial beta-oxidation pathway to form aceytl-CoA. Acetyl-CoA can go on to enter the TCA cycle, or it can react with L-carnitine to form L-acetylcarnitine in a reaction catalyzed by Carnitine O-acetyltransferase. This reaction can occur in both directions, and L-acetylcarnitine and CoA can react to form acetyl-CoA and L-carnitine in certain circumstances. Finally, acetyl-CoA in the cytosol can be catalyzed by acetyl-CoA carboxylase 1 to form malonyl-CoA, which inhibits the action of carnitine O-palmitoyltransferase 1, thereby preventing octacosanoylcarnitine from forming and thereby preventing it from being transported into the mitochondria.

References
PMID 1607358, PMID 8584017, PMID 14702039, PMID 12189492, PMID 7892212

Pathway: Acylcarnitine Octacosanoylcarnitine (SMP0123315, PW124771)